# Sulfur metabolism - Neisseria chenwenguii
KEGG pathway nei00920
Organism: Neisseria chenwenguii (Prokaryotes > Bacteria > Betaproteobacteria > Neisseria)
Derived from the reference map by orthology, which does not show that the pathway is active here.
Class: Metabolism > Energy metabolism

Cysteine biosynthesis, serine => cysteine (module M00021, complete in this genome):
Step 1: L-Serine => O-Acetyl-L-serine. L-Serine + Acetyl-CoA <=> O-Acetyl-L-serine + CoA (R00586, EC 2.3.1.30). Catalysed by serine O-acetyltransferase: cysE (BG910_09780).
Step 2: O-Acetyl-L-serine + Hydrogen sulfide => L-Cysteine. O-Acetyl-L-serine + Hydrogen sulfide <=> L-Cysteine + Acetate (R00897, EC 2.5.1.47). Catalysed by cysteine synthase: cysK (BG910_01980).

Assimilatory sulfate reduction, sulfate => H2S (module M00176, partly present):
Step 1: Sulfate <=> Adenylyl sulfate. ATP + Sulfate <=> Diphosphate + Adenylyl sulfate (R00529, EC 2.7.7.4). Catalysed by sulfate adenylyltransferase subunit 1: BG910_01210; sulfate adenylyltransferase subunit 2: BG910_00845.
Step 2: Adenylyl sulfate => 3'-Phosphoadenylyl sulfate. Reaction R00509. No gene is listed for this step.
Step 3: 3'-Phosphoadenylyl sulfate => Sulfite. Thioredoxin + 3'-Phosphoadenylyl sulfate <=> Thioredoxin disulfide + Sulfite + Adenosine 3',5'-bisphosphate (R02021, EC 1.8.4.8). Catalysed by phosphoadenosine phosphosulfate reductase: BG910_11735.
Step 4: Sulfite <=> Hydrogen sulfide. Hydrogen sulfide + 3 NADP+ + 3 H2O <=> Sulfite + 3 NADPH + 3 H+ (R00858, EC 1.8.1.2). Catalysed by sulfite reductase (NADPH) flavoprotein alpha-component: BG910_11770; sulfite reductase (NADPH) hemoprotein beta-component: cysI (BG910_11310).

Further reactions:
  3-(Methylthio)propanoyl-CoA => 3-(Methylthio)acryloyl-CoA. 3-(Methylthio)propanoyl-CoA + Acceptor <=> 3-(Methylthio)acryloyl-CoA + Reduced acceptor (R11130, EC 1.3.99.41). Catalysed by 3-(methylsulfanyl)propanoyl-CoA dehydrogenase: BG910_07125.
  O-Succinyl-L-homoserine + Hydrogen sulfide => Succinate + L-Homocysteine. O-Succinyl-L-homoserine + Hydrogen sulfide <=> L-Homocysteine + Succinate (R01288, EC 2.5.1.48, 2.5.1.-). Catalysed by cystathionine gamma-synthase: BG910_02130; O-succinylhomoserine sulfhydrylase: metZ (BG910_00985).
  L-Homoserine => O-Succinyl-L-homoserine. Succinyl-CoA + L-Homoserine <=> CoA + O-Succinyl-L-homoserine (R01777, EC 2.3.1.46). Catalysed by homoserine O-acetyltransferase/O-succinyltransferase: BG910_09450.

Other genes on the map:
  BG910_11700: sulfate ABC transporter substrate-binding protein [K02048]
  BG910_11695: sulfate ABC transporter substrate-binding protein [K02048]
  cysT (BG910_00115): sulfate ABC transporter permease subunit CysT [K02046]
  cysW (BG910_00120): sulfate ABC transporter permease subunit CysW [K02047]
  BG910_00125: sulfate ABC transporter ATP-binding protein [K02045; EC 7.3.2.3]

Modules complete in this genome:
  Cysteine biosynthesis, serine => cysteine (M00021)
